UMP biosynthesis via salvage pathway in Orbus hercynius

Class: Pyrimidine metabolism. Proteins placed by automatic annotation (unreviewed entries).

Sub-pathway: UMP from uracil
Step 1 of 1: uracil phosphoribosyltransferase (EC 2.4.2.9). Genes: upp (DES39_1258, A0A495RED2)
  UMP + diphosphate = 5-phospho-alpha-D-ribose 1-diphosphate + uracil [RHEA:13017]
